Organism: Halorubrum distributum JCM 9100. Proteins placed by automatic annotation (unreviewed entries).

Sub-pathway: chorismate from D-erythrose 4-phosphate and phosphoenolpyruvate
Step 3 of 7: 3-dehydroquinate dehydratase (EC 4.2.1.10). Genes: aroD (C465_05751, M0EUH1)
  3-dehydroquinate = 3-dehydroshikimate + H2O [RHEA:21096]
Step 4 of 7: shikimate dehydrogenase (NADP(+)) (EC 1.1.1.25). Genes: aroE (C465_05996, M0ERL1)
  shikimate + NADP(+) = 3-dehydroshikimate + NADPH + H(+) [RHEA:17737]
Step 5 of 7: shikimate kinase (EC 2.7.1.71). Genes: aroK (C465_06406, M0EQW7)
  shikimate + ATP = 3-phosphoshikimate + ADP + H(+) [RHEA:13121]
Step 6 of 7: 3-phosphoshikimate 1-carboxyvinyltransferase (EC 2.5.1.19). Genes: aroA (C465_11521, M0EKE0)
  3-phosphoshikimate + phosphoenolpyruvate = 5-O-(1-carboxyvinyl)-3-phosphoshikimate + phosphate [RHEA:21256]
Step 7 of 7: chorismate synthase (EC 4.2.3.5). Genes: aroC (C465_04139, M0ETM0)
  5-O-(1-carboxyvinyl)-3-phosphoshikimate = chorismate + phosphate [RHEA:21020]

Pathway: chorismate biosynthesis (metabolic intermediate biosynthesis) in Halorubrum distributum JCM 9100.
